Organism: Marchantia polymorpha
Source: MapMan bin assignment (PLAZA 5.0)

Genes assigned to this bin (2):
- Mapoly0006s0306
- Mapoly0038s0065

MapMan bin: Cell cycle organisation > organellar DNA replication > genome stability maintenance > recombinase (RecA)
Identifier: 13.5.8.1
Parent bin: Cell cycle organisation > organellar DNA replication > genome stability maintenance
